# Lysine degradation - Macrococcus equi
KEGG pathway maeq00310
Organism: Macrococcus equi (Prokaryotes > Bacteria > Bacilli > Macrococcus)
Derived from the reference map by orthology, which does not show that the pathway is active here.
Only part of this genome's gene assignments is listed here.
Class: Metabolism > Amino acid metabolism

[Reactions]
5-Oxopentanoate <=> Glutarate. 5-Oxopentanoate + NAD+ + H2O <=> Glutarate + NADH + H+ (R02401, EC 1.2.1.20). Catalysed by succinate-semialdehyde dehydrogenase / glutarate-semialdehyde dehydrogenase: ACMGE4_09985.
[Dihydrolipoyllysine-residue succinyltransferase] S-glutaryldihydrolipoyllysine => Glutaryl-CoA. Glutaryl-CoA + Enzyme N6-(dihydrolipoyl)lysine <=> CoA + [Dihydrolipoyllysine-residue succinyltransferase] S-glutaryldihydrolipoyllysine (R02571, EC 2.3.1.61). Catalysed by 2-oxoglutarate dehydrogenase E2 component (dihydrolipoamide succinyltransferase): odhB (ACMGE4_04630).
Enzyme N6-(dihydrolipoyl)lysine => Enzyme N6-(lipoyl)lysine. Enzyme N6-(dihydrolipoyl)lysine + NAD+ <=> Enzyme N6-(lipoyl)lysine + NADH + H+ (R07618, EC 1.8.1.4). Catalysed by dihydrolipoyl dehydrogenase: lpdA (ACMGE4_06510).
D-Lysine <=> 6-Amino-2-oxohexanoate. D-Lysine + 2-Oxo acid <=> 6-Amino-2-oxohexanoate + D-Amino acid (R02851, EC 2.6.1.21). Catalysed by D-alanine transaminase: dat (ACMGE4_02480).
